# Pantothenate and CoA biosynthesis - Moorena producens
KEGG pathway mpro00770
Organism: Moorena producens (Prokaryotes > Bacteria > Cyanobacteriota > Moorena)
Derived from the reference map by orthology, which does not show that the pathway is active here.
Class: Metabolism > Metabolism of cofactors and vitamins

Pantothenate biosynthesis, valine/L-aspartate => pantothenate (module M00119, complete in this genome)
1. L-Valine <=> 3-Methyl-2-oxobutanoic acid. L-Valine + 2-Oxoglutarate <=> 3-Methyl-2-oxobutanoic acid + L-Glutamate (R01214, EC 2.6.1.42). Catalysed by branched-chain amino acid aminotransferase: BJP34_07815.
2. 3-Methyl-2-oxobutanoic acid => 2-Dehydropantoate. 5,10-Methylenetetrahydrofolate + 3-Methyl-2-oxobutanoic acid + H2O <=> Tetrahydrofolate + 2-Dehydropantoate (R01226, EC 2.1.2.11). Catalysed by 3-methyl-2-oxobutanoate hydroxymethyltransferase: BJP34_32605.
3. 2-Dehydropantoate <=> (R)-Pantoate. (R)-Pantoate + NADP+ <=> 2-Dehydropantoate + NADPH + H+ (R02472, EC 1.1.1.169). Catalysed by 2-dehydropantoate 2-reductase: BJP34_22665.
4. New starting compound: L-Aspartate => beta-Alanine. L-Aspartate <=> beta-Alanine + CO2 (R00489, EC 4.1.1.11). Catalysed by aspartate 1-decarboxylase: BJP34_27530, BJP34_03730.
5. (R)-Pantoate + beta-Alanine => Pantothenate. ATP + (R)-Pantoate + beta-Alanine <=> AMP + Diphosphate + Pantothenate (R02473, EC 6.3.2.1). Catalysed by pantoate ligase / CMP/dCMP kinase: BJP34_31395.

Coenzyme A biosynthesis, pantothenate => CoA (module M00120, complete in this genome)
1. Pantothenate => D-4'-Phosphopantothenate. ATP + Pantothenate <=> ADP + D-4'-Phosphopantothenate (R03018, EC 2.7.1.33). Catalysed by type III pantothenate kinase: BJP34_24945.
2. D-4'-Phosphopantothenate => (R)-4'-Phosphopantothenoyl-L-cysteine. CTP + D-4'-Phosphopantothenate + L-Cysteine <=> CMP + Diphosphate + (R)-4'-Phosphopantothenoyl-L-cysteine (R04231, EC 6.3.2.5). Catalysed by phosphopantothenoylcysteine decarboxylase / phosphopantothenate---cysteine ligase: BJP34_16625.
3. (R)-4'-Phosphopantothenoyl-L-cysteine => Pantetheine 4'-phosphate. (R)-4'-Phosphopantothenoyl-L-cysteine <=> Pantetheine 4'-phosphate + CO2 (R03269, EC 4.1.1.36). Catalysed by phosphopantothenoylcysteine decarboxylase / phosphopantothenate---cysteine ligase: BJP34_16625.
4. Pantetheine 4'-phosphate <=> Dephospho-CoA. ATP + Pantetheine 4'-phosphate <=> Diphosphate + Dephospho-CoA (R03035, EC 2.7.7.3). Catalysed by pantetheine-phosphate adenylyltransferase: BJP34_27220.
5. Dephospho-CoA => CoA. ATP + Dephospho-CoA <=> ADP + CoA (R00130, EC 2.7.1.24). Catalysed by dephospho-CoA kinase: BJP34_19620.

Further reactions
* 3-Aminopropanal => beta-Alanine. 3-Aminopropanal + NAD+ + H2O <=> beta-Alanine + NADH + H+ (R00904, EC 1.2.1.3). Catalysed by aldehyde dehydrogenase (NAD+): BJP34_10025, BJP34_23735.
* CoA + Apo-[acyl-carrier protein] => Acyl-carrier protein + Adenosine 3',5'-bisphosphate. CoA + Apo-[acyl-carrier protein] <=> Adenosine 3',5'-bisphosphate + Acyl-carrier protein (R01625, EC 2.7.8.-). Catalysed by 4'-phosphopantetheinyl transferase: BJP34_26135.
* Pyruvate => (S)-2-Acetolactate. (S)-2-Acetolactate + CO2 <=> 2 Pyruvate (R00226, EC 2.2.1.6). Catalysed by acetolactate synthase I/II/III large subunit: BJP34_29845, BJP34_32090, BJP34_17375; acetolactate synthase I/III small subunit: BJP34_19400.
* (S)-2-Acetolactate => (R)-2,3-Dihydroxy-3-methylbutanoate. (R)-2,3-Dihydroxy-3-methylbutanoate + NADP+ <=> (S)-2-Acetolactate + NADPH + H+ (R04439, EC 1.1.1.86). Catalysed by ketol-acid reductoisomerase: BJP34_08225.
* (R)-2,3-Dihydroxy-3-methylbutanoate => 3-Methyl-2-oxobutanoic acid. (R)-2,3-Dihydroxy-3-methylbutanoate <=> 3-Methyl-2-oxobutanoic acid + H2O (R04441, EC 4.2.1.9). Catalysed by dihydroxy-acid dehydratase: BJP34_06650.
* Pantetheine => Pantetheine 4'-phosphate. ATP + Pantetheine <=> ADP + Pantetheine 4'-phosphate (R02971, EC 2.7.1.33). Catalysed by type III pantothenate kinase: BJP34_24945.
* N-((R)-Pantothenoyl)-L-cysteine => (R)-4'-Phosphopantothenoyl-L-cysteine. ATP + N-((R)-Pantothenoyl)-L-cysteine <=> ADP + (R)-4'-Phosphopantothenoyl-L-cysteine (R04391, EC 2.7.1.33). Catalysed by type III pantothenate kinase: BJP34_24945.

Modules complete in this genome
* Valine/isoleucine biosynthesis, pyruvate => valine / 2-oxobutanoate => isoleucine (M00019)
* Pantothenate biosynthesis, valine/L-aspartate => pantothenate (M00119)
* Coenzyme A biosynthesis, pantothenate => CoA (M00120)
